EMBL GEMs Salegentibacter holothuriorum DSM 23405: Murein Biosynthesis
Organism: Salegentibacter holothuriorum DSM 23405
13 reactions and 7 genes.
The model file names no subsystems; reactions are grouped by the subsystem or pathway that their identifiers have in BiGG, VMH, KEGG or MetaCyc, so a group may be only a fragment of its pathway.

- N-Acetyl-D-mannosamine + H2O + Phosphoenolpyruvate => N-Acetylneuraminate + Phosphate in the cytosol. N-Acetylneuraminate pyruvate-lyase (EC 2.5.1.56), encoded by WP_079719366.1.
- H2O + Two linked disacharide pentapeptide and tripeptide murein units (uncrosslinked, middle of chain) => D-Alanine + Two linked disacharide tetrapeptide and tripeptide murein units (uncrosslinked, middle of chain) in the periplasm. Murein D,D-carboxypeptidase (murein5p3p) (periplasm) (EC 3.4.16.4), encoded by WP_079720804.1.
- H2O + Two linked disacharide tetrapeptide and tripeptide murein units (uncrosslinked, middle of chain) => D-Alanine + Two linked disacharide tripeptide murein units (uncrosslinked, middle of chain) in the periplasm. Murein L,D-carboxypeptidase (murein4p3p) (periplasm) (EC 3.4.17.13), no gene assigned.
- 2 Undecaprenyl-diphospho-N-acetylmuramoyl-(N-acetylglucosamine)-L-ala-D-glu-meso-2,6-diaminopimeloyl-D-ala-D-ala [cytosol] => 2 H+ [cytosol] + 2 Undecaprenyl diphosphate [cytosol] + Two linked disacharide pentapeptide murein units (uncrosslinked, middle of chain) [periplasm]. Murein polymerizing transglycosylase, encoded by WP_079719653.1 or WP_079720397.1 or WP_079720790.1.
- Two linked disacharide pentapeptide murein units (uncrosslinked, middle of chain) => D-Alanine + Two disacharide linked murein units, pentapeptide crosslinked tetrapeptide (A2pm->D-ala) (middle of chain) in the periplasm. Murein crosslinking transpeptidase 1A:(A2pm->D-ala) (periplasm), encoded by WP_079719653.1 or WP_079719710.1.
- H2O + Two disacharide linked murein units, pentapeptide crosslinked tetrapeptide (A2pm->D-ala) (middle of chain) => D-Alanine + Two disacharide linked murein units, tetrapeptide corsslinked tetrapeptide (A2pm->D-ala) (middle of chain) in the periplasm. Murein D,D-carboxypeptidase (murein5px4p) (periplasm) (EC 3.4.16.4), encoded by WP_079720804.1.
- Two linked disacharide pentapeptide murein units (uncrosslinked, middle of chain) => D-Alanyl-D-alanine + Two disacharide linked murein units, pentapeptide corsslinked tripeptide (A2pm->A2pm) (middle of chain) in the periplasm. Murein crosslinking transpeptidase 1B:(A2pm->A2pm) (periplasm), encoded by WP_079719653.1 or WP_079719710.1.
- H2O + Two linked disacharide pentapeptide murein units (uncrosslinked, middle of chain) => D-Alanine + Two linked disacharide pentapeptide and tetrapeptide murein units (uncrosslinked, middle of chain) in the periplasm. Murein D,D-carboxypeptidase (murein5p5p) (periplasm) (EC 3.4.16.4), encoded by WP_079720804.1.
- H2O + Two linked disacharide pentapeptide and tetrapeptide murein units (uncrosslinked, middle of chain) => D-Alanine + Two linked disacharide tetrapeptide murein units (uncrosslinked, middle of chain) in the periplasm. Murein D,D-carboxypeptidase (murein5p4p) (periplasm) (EC 3.4.16.4), encoded by WP_079720804.1.
- H2O + Two linked disacharide tetrapeptide murein units (uncrosslinked, middle of chain) => D-Alanine + Two linked disacharide tetrapeptide and tripeptide murein units (uncrosslinked, middle of chain) in the periplasm. Murein L,D-carboxypeptidase (murein4p4p) (periplasm) (EC 3.4.17.13), no gene assigned.
- Undecaprenyl-diphospho-N-acetylmuramoyl-(N-acetylglucosamine)-L-ala-D-glu-meso-2,6-diaminopimeloyl-D-ala-D-ala [cytosol] + Two linked disacharide pentapeptide murein units (uncrosslinked, middle of chain) [periplasm] => H+ [cytosol] + Undecaprenyl diphosphate [cytosol] + Three linked disacharide pentapeptide murein units (uncrosslinked, middle of chain) [periplasm]. Murein polymerizing transglycosylase 2 (three linked units), encoded by WP_079719653.1 or WP_079720336.1.
- Three linked disacharide pentapeptide murein units (uncrosslinked, middle of chain) => 2 D-Alanine + Three disacharide linked murein units (pentapeptide crosslinked tetrapeptide (A2pm->D-ala) tetrapeptide corsslinked tetrapeptide (A2pm->D-ala)) (middle of chain) in the periplasm. Murein crosslinking transpeptidase 1A:(A2pm->D-ala) (periplasm), encoded by WP_079719653.1 or WP_079719710.1.
- H2O + Three disacharide linked murein units (pentapeptide crosslinked tetrapeptide (A2pm->D-ala) tetrapeptide corsslinked tetrapeptide (A2pm->D-ala)) (middle of chain) => D-Alanine + Three disacharide linked murein units (tetrapeptide crosslinked tetrapeptide (A2pm->D-ala) & tetrapeptide corsslinked tetrapeptide (A2pm->D-ala)) (middle of chain) in the periplasm. Murein D,D-carboxypeptidase (murein5px4px4p) (periplasm) (EC 3.4.16.4), encoded by WP_079720804.1.

Genes: WP_079719366.1, WP_079719653.1, WP_079719710.1, WP_079720804.1, WP_079720397.1, WP_079720790.1, WP_079720336.1